Organism: Mus musculus (translated from human by orthology)
Evidence: text mining, prediction, high-throughput screens or automatic expansion of pathway diagrams; not curated as such by hand

Text-mined or predicted regulation:
E2f4 (Transcription factor E2F4) regulates transcription of [this gene product] [HTRIdb, PAZAR, DoRothEA confidence D; PMID 17531812]
Transcription factors without a cited paper, each regulates transcription of [this gene product]: Ctcf, Ets1, Fos, Hnf4a, Prdm14, Tal1 [PAZAR, DoRothEA confidence D]; Foxp1 [HOCOMOCO, PAZAR, DoRothEA confidence C]

Target: Las2
Identifier: Q8CB14
Protein name: Lung adenoma susceptibility protein 2